# Glycerolipid metabolism - Endosymbiont of unidentified scaly snail isolate Monju
KEGG pathway enm00561
Organism: Endosymbiont of unidentified scaly snail isolate Monju (Prokaryotes > Bacteria > other Gammaproteobacteria > unclassified Gammaproteobacteria)
Derived from the reference map by orthology, which does not show that the pathway is active here.
Class: Metabolism > Lipid metabolism

Reactions
1-Acyl-sn-glycerol 3-phosphate => Phosphatidate. Phosphatidate + CoA <=> 1-Acyl-sn-glycerol 3-phosphate + Acyl-CoA (R02241, EC 2.3.1.51). Catalysed by 1-acyl-sn-glycerol-3-phosphate acyltransferase: EBS_0005.
Acyl phosphate + sn-Glycerol 3-phosphate => 1-Acyl-sn-glycerol 3-phosphate. Acyl phosphate + sn-Glycerol 3-phosphate <=> 1-Acyl-sn-glycerol 3-phosphate + Orthophosphate (R12241, EC 2.3.1.275). Catalysed by acyl phosphate:glycerol-3-phosphate acyltransferase: plsY (EBS_0536).
1,2-Diacyl-sn-glycerol => Phosphatidate. ATP + 1,2-Diacyl-sn-glycerol <=> ADP + Phosphatidate (R02240, EC 2.7.1.107). Catalysed by diacylglycerol kinase (ATP): dgkA (EBS_2317).
D-Glycerate => 3-Phospho-D-glycerate. ATP + D-Glycerate <=> ADP + 3-Phospho-D-glycerate (R01514, EC 2.7.1.31). Catalysed by D-glycerate 3-kinase: EBS_0680.
Acyl-[acyl-carrier protein] => Acyl phosphate. Acyl-[acyl-carrier protein] + Orthophosphate <=> Acyl phosphate + Acyl-carrier protein (R12240, EC 2.3.1.274). Catalysed by phosphate acyltransferase: plsX (EBS_1202).
